TCA cycle in Ferrovum myxofaciens

Genome GCF_013181415.1 (Betaproteobacteria); 12 of 16 orthologous groups present.

- GltA, Citrate synthase (COG0372; EC 2.3.3.16): HO274_RS01935 (WP_031596163.1, 432 aa)
- AcnA, Aconitase A (COG1048; EC 4.2.1.3): HO274_RS01965 (WP_031596175.1, 891 aa)
- Icd, Isocitrate dehydrogenase (COG0538; EC 1.1.1.42): HO274_RS05820 (WP_031597978.1, 413 aa)
- LeuB, Isocitrate dehydrogenase (COG0473; EC 1.1.1.42): HO274_RS12590 (WP_273120173.1, 357 aa)
- SucA, 2-oxoglutarate dehydrogenase complex, dehydrogenase (E1) component (COG0567; EC 1.2.4.2): HO274_RS01930 (WP_051862020.1, 906 aa)
- SucD, Succinyl-CoA synthetase, alpha subunit (COG0074; EC 6.2.1.5): HO274_RS04035 (WP_031597727.1, 295 aa), HO274_RS09435 (WP_031595538.1, 293 aa)
- SucC, Succinyl-CoA synthetase, beta subunit (COG0045; EC 6.2.1.5): HO274_RS04030 (WP_273121652.1, 389 aa), HO274_RS09430 (WP_031595539.1, 387 aa)
- SdhA, Succinate dehydrogenase, flavoprotein subunit (COG1053; EC 1.3.5.1): HO274_RS01950 (WP_273120947.1, 587 aa)
- SdhB/FrdB, Succinate dehydrogenase, Fe-S protein subunit (COG0479; EC 1.3.5.1): HO274_RS01945 (WP_031596166.1, 231 aa)
- TtdA, Fumarate hydratase class I, N-terminal domain (COG1951; EC 4.2.1.2): HO274_RS10150 (WP_273119281.1, 507 aa)
- FumA, Fumarate hydratase class I, C-terminal domain (COG1838; EC 4.2.1.2): HO274_RS10150 (WP_273119281.1, 507 aa)
- Mdh, Malate dehydrogenase (COG0039; EC 1.1.1.37): HO274_RS01970 (WP_031596176.1, 327 aa)
Not found in this genome: AcnB (COG1049), IcdM (COG2838), FumC (COG0114), AllD (COG2055)
